# Bacterial invasion of epithelial cells - Nicrophorus vespilloides (burying beetle)
KEGG pathway nvl05100
Organism: Nicrophorus vespilloides (burying beetle) (Eukaryotes > Animals > Insects > Coleoptera)
Derived from the reference map by orthology, which does not show that the pathway is active here.
Class: Human Diseases > Infectious disease: bacterial

Many pathogenic bacteria can invade phagocytic and non-phagocytic cells and colonize them intracellularly, then become disseminated to other cells. Invasive bacteria induce their own uptake by non-phagocytic host cells (e.g. epithelial cells) using two mechanisms referred to as zipper model and trigger model. Listeria, Staphylococcus, Streptococcus, and Yersinia are examples of bacteria that enter using the zipper model. These bacteria express proteins on their surfaces that interact with cellular receptors, initiating signalling cascades that result in close apposition of the cellular membrane around the entering bacteria. Shigella and Salmonella are the examples of bacteria entering cells using the trigger model. These bacteria use type III secretion systems to inject protein effectors that interact with the actin cytoskeleton.

Interactions and regulation (reference wiring, genes placed by orthology):
* Key: -> activation, -| inhibition, => induced expression, =| repressed expression, --- binding, -+- dissociation, ..> indirect effect, -/- lost interaction, ... state change.
* 108563838 [CTNNB1]/108563842 [CTNNB1] is linked to 108565875 [CTNNA]/108569872 [CTNNA] (relation type not given)
* Src64B -> 108564193 [CTTN]; Fak
* 108564193 [CTTN] -> 108561411 [DNM1_3]
* mys/108557801 [ITGB1]/108566822 [ITGB1] -> Ilk
* Ilk phosphorylates 108561818 [PXN]
* 108561818 [PXN] -> 108557032 [ACTB_G1] group (108557032 [ACTB_G1], 108564780 [ACTB_G1], 108564786 [ACTB_G1], 108569314 [ACTB_G1])
* Pi3K21B/Pi3K92E -> Cdc42
* Cdc42 -> 108569667 [WASL]
* 108569667 [WASL] -> Arp2 group (Arp2, Arp3, Arpc5, Arpc4, Arpc3A, Arpc1, Arpc2)
* Arp2 group -> 108557032 [ACTB_G1] group
* 108562357 [CRK]/108569874 [CRK] -> 108566789 [DOCK1]
* 108566789 [DOCK1] -> Mtl group (Mtl, 108558316 [RAC1], 108558544 [RAC1], 108558545 [RAC1], 108558546 [RAC1], 108558762 [RAC1], 108562902 [RAC1], 108563214 [RAC1])
* Ced-12/108561113 [ELMO3] -> 108566789 [DOCK1]
* Rho1 -> 108557032 [ACTB_G1] group
* 108566128 [VCL] -> 108557032 [ACTB_G1] group

Genes:
* 108563838: armadillo segment polarity protein-like [K02105]
* 108563842: armadillo segment polarity protein isoform X1 [K02105]
* 108565875: catenin alpha-like [K05691]
* 108569872: catenin alpha-like isoform X1 [K05691]
* Pi3K21B (108559788): phosphatidylinositol 3-kinase regulatory subunit alpha isoform X1 [K02649]
* Pi3K92E (108565087): phosphatidylinositol 4,5-bisphosphate 3-kinase catalytic subunit delta isoform [K00922; EC 2.7.1.153]
* 108562357: adapter molecule Crk-like isoform X1 [K04438]
* 108569874: adapter molecule Crk-like [K04438]
* 108566789: dedicator of cytokinesis protein 1 isoform X1 [K13708]
* Cdc42 (108560692): cdc42 homolog [K04393]
* 108558316: ras-related protein Rac1 [K04392]
* 108558544: rac-like GTP-binding protein ARAC9 [K04392]
* 108558545: ras-like GTP-binding protein RhoL [K04392]
* 108558546: ras-like GTP-binding protein RhoL [K04392]
* 108558762: ras-like GTP-binding protein RhoL [K04392]
* Mtl (108561446): ras-related C3 botulinum toxin substrate 1 [K04392]
* 108562902: ras-like GTP-binding protein RhoL isoform X1 [K04392]
* 108563214: ras-related protein ced-10-like [K04392]
* 108569667: neural Wiskott-Aldrich syndrome protein-like isoform X1 [K23612]
* Arp2 (108566058): actin-related protein 2 isoform X1 [K17260]
* Arp3 (108559087): actin-related protein 3 [K18584]
* Arpc1 (108564429): actin-related protein 2/3 complex subunit 1A [K05757]
* Arpc2 (108568455): probable actin-related protein 2/3 complex subunit 2 [K05758]
* Arpc3A (108568539): actin-related protein 2/3 complex subunit 3 [K05756]
* Arpc4 (108560388): actin-related protein 2/3 complex subunit 4 [K05755]
* Arpc5 (108557740): actin-related protein 2/3 complex subunit 5-like protein [K05754]
* 108557032: actin-5C [K05692]
* 108564780: actin, muscle-like [K05692]
* 108564786: actin, acrosomal process isoform-like [K05692]
* 108569314: LOW QUALITY PROTEIN: actin, muscle-like [K05692]
* 108565058: septin-1 isoform X1 [K16942]
* 108568615: septin-2 isoform X1 [K16939]
* Cbl (108569006): E3 ubiquitin-protein ligase CBL isoform X1 [K04707; EC 2.3.2.27]
* 108561427: SHC-transforming protein 4 [K06279]
* 108561411: dynamin isoform X1 [K01528; EC 3.6.5.5]
* Chc (108558970): clathrin heavy chain [K04646]
* 108559981: caveolin-3-like [K12959]
* 108564193: src substrate cortactin [K06106]
* Src64B (108560093): tyrosine-protein kinase Src64B [K05704; EC 2.7.10.2]
* Fak (108562904): focal adhesion kinase 1 isoform X1 [K05725; EC 2.7.10.2]
* 108561818: leupaxin isoform X1 [K05760]
* 108557801: integrin beta-PS-like isoform X1 [K05719]
* mys (108563613): integrin beta-PS isoform X1 [K05719]
* 108566822: integrin beta-PS-like [K05719]
* Ilk (108565932): integrin-linked protein kinase [K06272; EC 2.7.11.1]
* PolZ2 (108569103): mitotic spindle assembly checkpoint protein MAD2B [K13728]
* Ced-12 (108563782): engulfment and cell motility protein 1 [K12366]
* 108561113: uncharacterized protein LOC108561113 [K19241]
* Rho1 (108568533): ras-like GTP-binding protein Rho1 isoform X1 [K04513]
* 108566128: vinculin isoform X1 [K05700]
